Lipoprotein biosynthesis (signal peptide cleavage) in Mesobaculum littorinae

Class: Protein modification. Proteins placed by automatic annotation (unreviewed entries).

Other members. Genes: lspA (EKE94_09885, A0A438AGT8)
